One subsystem of EMBL GEMs Streptomyces yerevanensis NRRL B 16943, a genome-scale metabolic model of Streptomyces yerevanensis NRRL B 16943: 20 reactions and 23 genes.
The model file names no subsystems; reactions are grouped by the subsystem or pathway that their identifiers have in BiGG, VMH, KEGG or MetaCyc, so a group may be only a fragment of its pathway.

1. 3-hydroxyisobutyryl-CoA hydrolase, EC 3.1.2.4
   H2O + (S)-3-Hydroxyisobutyryl-CoA => Coenzyme A + H+ + 3-Hydroxy-2-methylpropanoate  (cytosol)

2. 3-hydroxyisobutyrate dehydrogenase, EC 1.1.1.35
   Nicotinamide adenine dinucleotide + 3-Hydroxy-2-methylpropanoate => H+ + Nicotinamide adenine dinucleotide - reduced + (S)-Methylmalonate semialdehyde  (cytosol)
   Genes: WP_033321636.1

3. Acetolactate synthase, EC 2.2.1.6
   H+ + 2 Pyruvate => (S)-2-Acetolactate + CO2  (cytosol)
   Genes: WP_078492295.1 or (WP_033318699.1 and WP_033321034.1) or (WP_033321033.1 and WP_033321034.1) or (WP_033321034.1 and WP_033327690.1)

4. Ketol-acid reductoisomerase (2,3-dihydroxy-3-methylbutanoate), EC 1.1.1.86
   (R)-2,3-Dihydroxy-3-methylbutanoate + Nicotinamide adenine dinucleotide phosphate <=> (S)-2-Acetolactate + H+ + Nicotinamide adenine dinucleotide phosphate - reduced  (cytosol)
   Genes: WP_033321035.1 or WP_033324161.1

5. Acyl CoA dehydrogenase  isobutyryl CoA, EC 1.3.99.2
   O2 + 2 Isobutyryl-CoA => 2 H2O + 2 2-Methylprop-2-enoyl-CoA  (cytosol)
   Genes: WP_033318265.1 or WP_033322842.1

6. Dihydroxy-acid dehydratase (2,3-dihydroxy-3-methylbutanoate), EC 4.2.1.9
   (R)-2,3-Dihydroxy-3-methylbutanoate => 3-Methyl-2-oxobutanoate + H2O  (cytosol)
   Genes: WP_033317848.1 or WP_033328341.1

7. 2-isopropylmalate synthase, EC 2.3.3.13
   3-Methyl-2-oxobutanoate + Acetyl-CoA + H2O => 3-Carboxy-3-hydroxy-4-methylpentanoate + Coenzyme A + H+  (cytosol)
   Genes: WP_033320847.1 or WP_033321052.1

8. 2-isopropylmalate hydratase, EC 4.2.1.33
   2-Isopropylmaleate + H2O <=> 3-Carboxy-3-hydroxy-4-methylpentanoate  (cytosol)
   Genes: WP_033321078.1 and WP_033321190.1

9. Valine dehydrogenase, EC 1.4.1.23, 1.4.1.9
   H2O + Nicotinamide adenine dinucleotide + L-Valine <=> 3-Methyl-2-oxobutanoate + H+ + Nicotinamide adenine dinucleotide - reduced + Ammonium  (cytosol)
   Genes: WP_033321414.1

10. Valine transaminase, EC 2.6.1.6
   2-Oxoglutarate + L-Valine <=> 3-Methyl-2-oxobutanoate + L-Glutamate  (cytosol)
   Genes: WP_033321050.1 or WP_033324877.1

11. Isoleucine transaminase, EC 2.6.1.42
   2-Oxoglutarate + L-Isoleucine <=> (S)-3-Methyl-2-oxopentanoate + L-Glutamate  (cytosol)
   Genes: WP_033321050.1 or WP_033324877.1

12. Leucine transaminase, EC 2.6.1.67
   2-Oxoglutarate + L-Leucine <=> 4-Methyl-2-oxopentanoate + L-Glutamate  (cytosol)
   Genes: WP_033321050.1 or WP_033324877.1

13. L leucine dehydrogenase, EC 1.4.1.9
   H2O + L-Leucine + Nicotinamide adenine dinucleotide <=> 4-Methyl-2-oxopentanoate + H+ + Nicotinamide adenine dinucleotide - reduced + Ammonium  (cytosol)
   Genes: WP_033321414.1

14. 3-isopropylmalate dehydrogenase, EC 1.1.1.85
   3-Carboxy-2-hydroxy-4-methylpentanoate + Nicotinamide adenine dinucleotide => 3-Carboxy-4-methyl-2-oxopentanoate + H+ + Nicotinamide adenine dinucleotide - reduced  (cytosol)
   Genes: WP_033321049.1

15. 2-Oxo-4-methyl-3-carboxypentanoate decarboxylation, EC 1.1.1.85
   3-Carboxy-4-methyl-2-oxopentanoate + H+ => 4-Methyl-2-oxopentanoate + CO2  (cytosol)
   Genes: none (spontaneous)

16. 3-isopropylmalate dehydratase, EC 4.2.1.33
   3-Carboxy-2-hydroxy-4-methylpentanoate <=> 2-Isopropylmaleate + H2O  (cytosol)
   Genes: WP_033321078.1 and WP_033321190.1

17. L-threonine deaminase, EC 4.3.1.19
   L-Threonine => 2-Oxobutanoate + Ammonium  (cytosol)
   Genes: WP_033318348.1 or WP_033318729.1 or WP_033323814.1

18. 2-aceto-2-hydroxybutanoate synthase, EC 2.2.1.6
   2-Oxobutanoate + H+ + Pyruvate => (S)-2-Aceto-2-hydroxybutanoate + CO2  (cytosol)

19. Ketol-acid reductoisomerase (2-Acetolactate), EC 1.1.1.86
   (S)-2-Aceto-2-hydroxybutanoate + H+ + Nicotinamide adenine dinucleotide phosphate - reduced <=> (R)-2,3-Dihydroxy-3-methylpentanoate + Nicotinamide adenine dinucleotide phosphate  (cytosol)
   Genes: WP_033321035.1 or WP_033324161.1

20. Dihydroxy-acid dehydratase (2,3-dihydroxy-3-methylpentanoate), EC 4.2.1.9
   (R)-2,3-Dihydroxy-3-methylpentanoate => (S)-3-Methyl-2-oxopentanoate + H2O  (cytosol)
   Genes: WP_033317848.1 or WP_033328341.1

Subsystem: Valine, leucine, and isoleucine metabolism